Protoheme biosynthesis in Hansenula anomala

Class: Porphyrin-containing compound metabolism. Proteins placed by automatic annotation (unreviewed entries).

Sub-pathway: protoheme from protoporphyrin-IX
Step 1 of 1: protoporphyrin ferrochelatase (EC 4.98.1.1). Genes: WICANDRAFT_83392 (A0A1E3P6Z0)
  heme b + 2 H(+) = protoporphyrin IX + Fe(2+) [RHEA:22584]
